GDP-alpha-D-mannose biosynthesis in Bifidobacterium breve DSM 20213 = JCM 1192

Class: Nucleotide-sugar biosynthesis. Proteins placed by automatic annotation (unreviewed entries).

Other members. Genes: BIFBRE_03694 (D4BNP3)
